EMBL GEMs Vibrio xiamenensis CGMCC 1 10228: Citric Acid Cycle
Organism: Vibrio xiamenensis CGMCC 1 10228
16 reactions and 25 genes.
The model file names no subsystems; reactions are grouped by the subsystem or pathway that their identifiers have in BiGG, VMH, KEGG or MetaCyc, so a group may be only a fragment of its pathway.

1. Oxoglutarate dehydrogenase (dihydrolipoamide S-succinyltransferase), EC 2.3.1.61
   CoA + S Succinyldihydrolipoamide → Succinyl-CoA + Dihydrolipoamide  (cytosol)

2. Succinyl-CoA synthetase (ADP-forming), EC 6.2.1.5
   ATP + CoA + Succinate ⇌ ADP + Phosphate + Succinyl-CoA  (cytosol)
   Genes: WP_053395190.1 and WP_093276601.1

3. Fumarate reductase, EC 1.3.99.1
   2-Demethylmenaquinol 8 + Fumarate → 2-Demethylmenaquinone 8 + Succinate  (cytosol)
   Genes: WP_093274259.1 and WP_093274261.1 and WP_093274263.1 and WP_093274264.1

4. Fumarase, EC 4.2.1.2
   Fumarate + H2O ⇌ L-Malate  (cytosol)
   Genes: WP_093269690.1 or WP_093272311.1

5. Malate dehydrogenase, EC 1.1.1.37
   L-Malate + NAD+ ⇌ H+ + NADH + Oxaloacetate  (cytosol)
   Genes: WP_093274430.1 or WP_093276488.1

6. Citrate synthase, EC 2.3.3.3
   Acetyl-CoA + H2O + Oxaloacetate → Citrate + CoA + H+  (cytosol)
   Genes: WP_093276617.1

7. Aconitase, EC 4.2.1.3
   Citrate ⇌ Isocitrate  (cytosol)
   Genes: WP_093274620.1

8. Aconitase (half-reaction B, Isocitrate hydro-lyase), EC 4.2.1.3
   Cis-Aconitate + H2O ⇌ Isocitrate  (cytosol)
   Genes: WP_093274620.1

9. Isocitrate dehydrogenase (NADP), EC 1.1.1.42
   Isocitrate + NADP+ ⇌ 2-Oxoglutarate + CO2 + NADPH  (cytosol)
   Genes: WP_093271784.1

10. 2-Oxogluterate dehydrogenase, EC 2.3.1.61
   2-Oxoglutarate + CoA + NAD+ → CO2 + NADH + Succinyl-CoA  (cytosol)
   Genes: WP_093274659.1 and WP_093276603.1 and WP_093276605.1

11. Aconitase (half-reaction A, Citrate hydro-lyase), EC 4.2.1.3
   Citrate ⇌ Cis-Aconitate + H2O  (cytosol)
   Genes: WP_093274620.1

12. Citrate lyase, EC 4.1.3.6
   Citrate → Acetate + Oxaloacetate  (cytosol)
   Genes: WP_093272116.1 and WP_093272118.1 and WP_093272121.1 and WP_093272124.1

13. Malate dehydrogenase (ubiquinone 8 as acceptor)
   L-Malate + Ubiquinone-8 → Oxaloacetate + Ubiquinol-8  (cytosol)
   Genes: WP_093276232.1

14. Malate dehydrogenase (menaquinone 8 as acceptor)
   L-Malate + Menaquinone 8 → Menaquinol 8 + Oxaloacetate  (cytosol)
   Genes: WP_093276232.1

15. Fumarate reductase
   Fumarate + Menaquinol 8 → Menaquinone 8 + Succinate  (cytosol)
   Genes: WP_093274259.1 and WP_093274261.1 and WP_093274263.1 and WP_093274264.1

16. Succinate dehydrogenase, EC 1.3.5.1
   FADH2 + Fumarate → FAD + Succinate  (cytosol)
   Genes: WP_093276607.1 and WP_093276610.1 and WP_093276612.1 and WP_093276615.1